# Phosphonate and phosphinate metabolism - Ostrinia nubilalis (European corn borer)
KEGG pathway onu00440
Organism: Ostrinia nubilalis (European corn borer) (Eukaryotes > Animals > Insects > Lepidoptera)
The steps and any description are KEGG's general ones. This genome's genes are matched to them by orthology.
Class: Metabolism > Metabolism of other amino acids

Reactions:
2-Aminoethylphosphonate => CMP-2-aminoethylphosphonate. CTP + 2-Aminoethylphosphonate <=> Diphosphate + CMP-2-aminoethylphosphonate (R04247, EC 2.7.7.14). Catalysed by ethanolamine-phosphate cytidylyltransferase: Pect (135077614).
CMP-2-aminoethylphosphonate => Diacylglyceryl-2-aminoethylphosphonate. CMP-2-aminoethylphosphonate + 1,2-Diacyl-sn-glycerol <=> CMP + Diacylglyceryl-2-aminoethylphosphonate (R04920, EC 2.7.8.1). Catalysed by ethanolaminephosphotransferase: 135072797, 135082864, 135082919; choline/ethanolamine phosphotransferase: bbc (135073031).
N-Trimethyl-2-aminoethylphosphonate => CMP-N-trimethyl-2-aminoethylphosphonate. CTP + N-Trimethyl-2-aminoethylphosphonate <=> Diphosphate + CMP-N-trimethyl-2-aminoethylphosphonate (R02590, EC 2.7.7.15). Catalysed by choline-phosphate cytidylyltransferase: 135084233.
CMP-N-trimethyl-2-aminoethylphosphonate => Diacylglyceryl-N-trimethyl-2-aminoethylphosphonate. CMP-N-trimethyl-2-aminoethylphosphonate + 1,2-Diacyl-sn-glycerol <=> CMP + Diacylglyceryl-N-trimethyl-2-aminoethylphosphonate (R04922, EC 2.7.8.2). Catalysed by choline/ethanolamine phosphotransferase: bbc.
